A KEGG organism pathway
Organism: Bos mutus (wild yak) (Eukaryotes > Animals > Mammals > Artiodactyla)
The steps and any description are KEGG's general ones. This genome's genes are matched to them by orthology.

Interactions and regulation (reference wiring, genes placed by orthology)
* CGA/LHB activates LHCGR.
* LHCGR activates 102266153 [GNAS]/102286123 [GNAS].
* 102266153 [GNAS]/102286123 [GNAS] activates ADCY1 group (ADCY1, ADCY2, ADCY3, ADCY4, ADCY5, ADCY6, ADCY7, ADCY8, ADCY9) and PLA2G4A group (PLA2G4A, PLA2G4B, PLA2G4E, PLA2G4D, PLA2G4F).
* ADCY1 group activates 3',5'-Cyclic AMP.
* 3',5'-Cyclic AMP activates PRKACB/PRKACA, PLA2G4A group and ACOT4 group (ACOT4, ACOT2, 102286372 [ACOT1_2_4], 102286649 [ACOT1_2_4]).
* PRKACB/PRKACA indirectly induces expression of STAR, CYP17A1/102270532 [CYP17A] and 102274088 [HSD3B].
* INS activates INSR.
* IGF1 activates IGF1R.
* CGA/102280966 [FSHB]/102281253 [FSHB] activates FSHR.
* FSHR activates 102266153 [GNAS]/102286123 [GNAS].
* PRKACB/PRKACA indirectly induces expression of 102277416 [CYP19A], HSD17B2 group (HSD17B2, 102267155 [AKR1C3], 102269337 [AKR1C3], 102271453 [AKR1C3], 102271733 [AKR1C3], 102272308 [AKR1C3], 102272594 [AKR1C3], 102272882 [AKR1C3], 102273443 [AKR1C3], 102283454 [AKR1C3], 102284205 [AKR1C3]) and HSD17B1/HSD17B7.

Genes
* HSD17B1 (102281071): hydroxysteroid 17-beta dehydrogenase 1 [K00044; EC 1.1.1.62]
* 102274088: 3 beta-hydroxysteroid dehydrogenase/Delta 5-->4-isomerase [K00070; EC 1.1.1.145, 5.3.3.1]
* ALOX5 (102270550): polyunsaturated fatty acid 5-lipoxygenase isoform X1 [K00461; EC 1.13.11.34]
* CYP11A1 (102282116): cholesterol side-chain cleavage enzyme, mitochondrial [K00498; EC 1.14.15.6]
* CYP17A1 (102270241): steroid 17-alpha-hydroxylase/17,20 lyase [K00512; EC 1.14.14.19, 1.14.14.32]
* 102270532: steroid 17-alpha-hydroxylase/17,20 lyase [K00512; EC 1.14.14.19, 1.14.14.32]
* ACOT4 (102286093): acyl-coenzyme A thioesterase 4 [K01068; EC 3.1.2.2]
* 102286372: acyl-coenzyme A thioesterase 1-like [K01068; EC 3.1.2.2]
* 102286649: acyl-coenzyme A thioesterase 4-like [K01068; EC 3.1.2.2]
* ACOT2 (102286944): acyl-coenzyme A thioesterase 1 [K01068; EC 3.1.2.2]
* 102267155: prostaglandin F synthase 1 [K04119; EC 1.1.1.51, 1.1.1.188, 1.1.1.213, 1.1.1.357]
* 102269337: dihydrodiol dehydrogenase 3 [K04119; EC 1.1.1.51, 1.1.1.188, 1.1.1.213, 1.1.1.357]
* 102271453: dihydrodiol dehydrogenase 3 [K04119; EC 1.1.1.51, 1.1.1.188, 1.1.1.213, 1.1.1.357]
* 102271733: prostaglandin F synthase 1 [K04119; EC 1.1.1.51, 1.1.1.188, 1.1.1.213, 1.1.1.357]
* 102272308: dihydrodiol dehydrogenase 3 [K04119; EC 1.1.1.51, 1.1.1.188, 1.1.1.213, 1.1.1.357]
* 102272594: dihydrodiol dehydrogenase 3 [K04119; EC 1.1.1.51, 1.1.1.188, 1.1.1.213, 1.1.1.357]
* 102272882: dihydrodiol dehydrogenase 3 [K04119; EC 1.1.1.51, 1.1.1.188, 1.1.1.213, 1.1.1.357]
* 102273443: dihydrodiol dehydrogenase 3 [K04119; EC 1.1.1.51, 1.1.1.188, 1.1.1.213, 1.1.1.357]
* 102283454: dihydrodiol dehydrogenase 3 [K04119; EC 1.1.1.51, 1.1.1.188, 1.1.1.213, 1.1.1.357]
* 102284205: dihydrodiol dehydrogenase 3 [K04119; EC 1.1.1.51, 1.1.1.188, 1.1.1.213, 1.1.1.357]
* FSHR (102285011): follicle-stimulating hormone receptor isoform X1 [K04247]
* LHCGR (102284455): lutropin-choriogonadotropic hormone receptor [K04248]
* PRKACB (102269124): cAMP-dependent protein kinase catalytic subunit beta isoform X1 [K04345; EC 2.7.11.11]
* PRKACA (102281757): LOW QUALITY PROTEIN: cAMP-dependent protein kinase catalytic subunit alpha [K04345; EC 2.7.11.11]
* INS (102274400): insulin [K04526]
* INSR (102285317): insulin receptor isoform X1 [K04527; EC 2.7.10.1]
* 102266153: guanine nucleotide-binding protein G(s) subunit alpha isoforms XLas [K04632]
* 102286123: neuroendocrine secretory protein 55 [K04632]
* IGF1R (102278105): insulin-like growth factor 1 receptor [K05087; EC 2.7.10.1]
* 102280966: follitropin subunit beta-like [K05250]
* 102281253: follitropin subunit beta [K05250]
* IGF1 (102272009): insulin-like growth factor 1 isoform X3 [K05459]
* BMP15 (102279085): bone morphogenetic protein 15 [K05498]
* CYP1A1 (102283235): cytochrome P450 1A1 [K07408; EC 1.14.14.1]
* CYP1B1 (102283377): cytochrome P450 1B1 [K07410; EC 1.14.14.1]
* 102267400: cytochrome P450 family 2 subfamily J [K07418; EC 1.14.14.1, 1.14.14.73, 1.14.14.74, 1.14.14.75]
* 102279546: cytochrome P450 family 2 subfamily J [K07418; EC 1.14.14.1, 1.14.14.73, 1.14.14.74, 1.14.14.75]
* 102283844: cytochrome P450 2J2 [K07418; EC 1.14.14.1, 1.14.14.73, 1.14.14.74, 1.14.14.75]
* 102284389: cytochrome P450 2J2 [K07418; EC 1.14.14.1, 1.14.14.73, 1.14.14.74, 1.14.14.75]
* 102277416: aromatase [K07434; EC 1.14.14.14]
* ADCY1 (102267116): adenylate cyclase type 1 [K08041; EC 4.6.1.1]
* ADCY2 (102274117): adenylate cyclase type 2 [K08042; EC 4.6.1.1]
* ADCY3 (102282732): adenylate cyclase type 3 [K08043; EC 4.6.1.1]
* ADCY4 (102286168): LOW QUALITY PROTEIN: adenylate cyclase type 4 [K08044; EC 4.6.1.1]
* ADCY5 (102276460): adenylate cyclase type 5 [K08045; EC 4.6.1.1]
* ADCY6 (102265325): adenylate cyclase type 6 isoform X1 [K08046; EC 4.6.1.1]
* ADCY7 (102266966): adenylate cyclase type 7 isoform X1 [K08047; EC 4.6.1.1]
* ADCY8 (102272964): adenylate cyclase type 8 isoform X1 [K08048; EC 4.6.1.1]
* ADCY9 (102285642): adenylate cyclase type 9 isoform X1 [K08049; EC 4.6.1.1]
* LHB (102278230): luteinizing hormone beta polypeptide [K08521]
* CGA (102279387): glycoprotein hormones, alpha polypeptide [K08522]
* PTGS2 (102271174): prostaglandin G/H synthase 2 [K11987; EC 1.14.99.1]
* LDLR (102268224): low density lipoprotein receptor [K12473]
* HSD17B2 (102278674): hydroxysteroid 17-beta dehydrogenase 2 [K13368; EC 1.1.1.62, 1.1.1.239]
* HSD17B7 (102266348): hydroxysteroid 17-beta dehydrogenase 7 [K13373; EC 1.1.1.62, 1.1.1.270]
* SCARB1 (102284449): scavenger receptor class B member 1 [K13885]
* PLA2G4A (102271639): cytosolic phospholipase A2 [K16342; EC 3.1.1.4]
* PLA2G4B (102282019): cytosolic phospholipase A2 beta isoform X1 [K16342; EC 3.1.1.4]
* PLA2G4E (102282579): cytosolic phospholipase A2 epsilon [K16342; EC 3.1.1.4]
* PLA2G4D (102282862): cytosolic phospholipase A2 delta [K16342; EC 3.1.1.4]
* PLA2G4F (102283142): cytosolic phospholipase A2 zeta [K16342; EC 3.1.1.4]
* BMP6 (102270343): bone morphogenetic protein 6 [K16620]
* STAR (102277345): steroidogenic acute regulatory protein [K16931]

The pathway described above: Ovarian steroidogenesis - Bos mutus (wild yak)
KEGG pathway bom04913
Class: Organismal Systems > Endocrine system
